Organism: Ziziphus jujuba
Source: PlantRegMap
Method: promoter motif matches that lie in conserved elements or pass the FunTFBS conservation filter

Targets with a functional binding site (FunTFBS) (133):
LOC107403424, LOC107403723, LOC107403802, LOC107403942, LOC107403979, LOC107403997, LOC107404865, LOC107404869, LOC107405090, LOC107405268, LOC107405989, LOC107406101, LOC107406327, LOC107406336, LOC107406617, LOC107406984, LOC107407016, LOC107407202, LOC107407203, LOC107407348, LOC107407905, LOC107407915, LOC107410251, LOC107410912, LOC107411276,
LOC107411425, LOC107411473, LOC107412120, LOC107412190, LOC107412695, LOC107412914, LOC107412953, LOC107413137, LOC107413260, LOC107413264, LOC107413624, LOC107413812, LOC107413895, LOC107413917, LOC107414100, LOC107414255, LOC107414273, LOC107414872, LOC107415305, LOC107415606, LOC107415649, LOC107415932, LOC107416546, LOC107417203, LOC107417609,
LOC107417650, LOC107417835, LOC107418370, LOC107418674, LOC107418737, LOC107418892, LOC107418954, LOC107419116, LOC107419233, LOC107419271, LOC107419698, LOC107420570, LOC107420725, LOC107420854, LOC107420914, LOC107421153, LOC107421223, LOC107421570, LOC107421699, LOC107421732, LOC107421767, LOC107421902, LOC107421981, LOC107422318, LOC107422671,
LOC107423169, LOC107423580, LOC107423686, LOC107423781, LOC107423782, LOC107423787, LOC107423790, LOC107424027, LOC107424538, LOC107424539, LOC107424545, LOC107424608, LOC107424931, LOC107425089, LOC107425216, LOC107425269, LOC107425282, LOC107425802, LOC107426661, LOC107426710, LOC107426786, LOC107427053, LOC107427190, LOC107427270, LOC107427530,
LOC107427626, LOC107427685, LOC107428128, LOC107428172, LOC107428806, LOC107428958, LOC107428969, LOC107429272, LOC107429618, LOC107429679, LOC107430079, LOC107430141, LOC107430209, LOC107430234, LOC107430777, LOC107430801, LOC107431843, LOC107432985, LOC107433462, LOC107433712, LOC107433825, LOC107434276, LOC107434634, LOC107434799, LOC107434912,
LOC107435054, LOC107435156, LOC107435223, LOC107435606, LOC107435993, TRNAM-CAU, TRNAV-AAC, TRNAW-CCA

Targets with a motif in a conserved element (430):
LOC107425320, LOC107424150, LOC107416091, LOC107430657, LOC107426857, LOC107435031, LOC107415988, LOC107425847, LOC107417738, LOC107433390, LOC107432017, LOC107413822, LOC107418447, LOC107432815, LOC107414075, LOC107429004, LOC107426764, LOC107420753, LOC107407456, LOC107433516, LOC107420539, LOC107403540, LOC107431433, LOC107435943, LOC107424076,
LOC107411337, LOC107407386, LOC107431292, LOC107406848, LOC107403719, LOC107427997, LOC107412235, LOC107431449, LOC107411120, LOC107426574, LOC107429830, LOC107406195, LOC107411638, LOC107420129, LOC107421385, LOC107426810, LOC107432906, LOC107423071, LOC107420837, LOC107426267, LOC107411154, LOC107413884, LOC107429222, LOC107424749, LOC107415174,
LOC107434234, LOC107414644, LOC107424999, LOC107419896, LOC107424009, LOC107407503, LOC107412294, LOC107415974, LOC107414403, LOC107428425, LOC107431283, LOC107426075, LOC107422691, LOC107431635, LOC107414017, LOC107421700, LOC107427384, LOC107428370, LOC107422241, LOC107410562, LOC107422668, LOC107422617, LOC107431749, LOC107406992, LOC107431613,
LOC107419656, LOC107427902, LOC107406339, LOC107403750, LOC107413376, LOC107425378, LOC107423446, LOC107428424, LOC107428080, LOC107421373, LOC107424347, LOC107420483, LOC107421757, LOC107432482, LOC107434057, LOC107414468, LOC107420199, LOC107405398, LOC107405064, LOC107413887, LOC107413380, LOC107420661, LOC107404615, LOC107412598, LOC107424220,
LOC107423713, LOC107418828, LOC107433956, LOC107422648, LOC107415948, LOC107429200, LOC107427425, LOC107425154, LOC107407546, LOC107435072, LOC107410323, LOC107420612, LOC107405968, LOC107418405, LOC107417370, LOC107417621, LOC107432938, LOC107433249, LOC107431185, LOC107433905, LOC107419901, LOC107419881, LOC107432301, LOC107424632, LOC107413273,
LOC107420929, LOC107410540, LOC107421532, LOC107414155, LOC107432110, LOC107412298, LOC107422366, LOC107417237, LOC107427351, LOC107422630, LOC107431537, LOC107411282, LOC107418639, LOC107410938, LOC107418366, LOC107432738, LOC107414716, LOC107429717, LOC107418479, LOC107432234, LOC107411024, LOC107420245, LOC107418112, LOC107406940, LOC107428109,
LOC107417385, LOC107435928, LOC107428505, LOC107433819, LOC107412114, LOC107424453, LOC107434940, LOC107420225, LOC107407359, LOC107405354, LOC107412503, LOC107411277, LOC107432377, LOC107404312, LOC107425631, LOC107412538, LOC107433767, LOC107435988, LOC107415951, LOC107414038, LOC107413513, LOC107415348, LOC107420219, LOC107420290, LOC107407247,
LOC107404421, LOC107414416, LOC107417090, LOC107422631, LOC107418902, LOC107406081, LOC107423610, LOC107417366, LOC107424589, LOC107415500, LOC107426488, LOC107428420, LOC107415071, LOC107411095, LOC107427130, TRNAK-UUU, LOC107416853, LOC107434020, LOC107424934, LOC107417619, LOC107415195, LOC107431437, LOC107406601, LOC107413275, LOC107403808,
LOC107432555, LOC107429508, LOC107425588, LOC107407341, LOC107414555, LOC107411541, TRNAP-CGG, LOC107421836, LOC107428780, LOC107435967, LOC107429894, LOC107412229, LOC107431666, LOC107415882, LOC107415309, LOC107423633, LOC107429487, LOC107411908, LOC107428364, LOC107412551, LOC107415724, LOC107429599, LOC107421098, LOC107428762, LOC107426136,
LOC107430109, LOC107424791, LOC107417999, LOC107434918, LOC107432343, LOC107420003, LOC107432878, LOC107420857, LOC107429025, LOC107428081, LOC107427154, LOC107415357, LOC107410286, LOC107431229, LOC107434608, LOC107427925, LOC107435798, LOC107414193, LOC107422530, LOC107432538, LOC107410893, LOC107423025, LOC107428350, LOC107420269, LOC107416187,
LOC107426996, LOC107420439, LOC107423462, LOC107425593, LOC107433728, LOC107424140, LOC107408254, LOC107431598, LOC107410839, LOC107425583, TRNAR-ACG, LOC107435440, LOC107414406, LOC107432528, LOC107404545, LOC107430588, LOC107411658, LOC107434209, LOC107416724, LOC107421622, LOC107415089, LOC107408089, LOC107422365, LOC107427434, LOC107426508,
LOC107403787, LOC107411584, LOC107411047, LOC107431970, LOC107407444, LOC107431724, LOC107433573, LOC107416045, LOC107419063, LOC107429135, LOC107415091, LOC107410538, LOC107433304, LOC107426844, LOC107423701, LOC107426796, LOC107424379, LOC107408516, LOC107429413, LOC107423184, LOC107418431, LOC107420773, LOC107411056, LOC107412744, LOC107408867,
LOC107426725, LOC107415646, LOC107414902, LOC107410261, LOC107424185, LOC107429914, LOC107420563, LOC107406729, LOC107417800, LOC107406842, LOC107411246, TRNAG-GCC, LOC107421083, LOC107425511, LOC107431083, LOC107417669, LOC107420000, LOC107405996, LOC107424215, LOC107418379, LOC107420256, LOC107429699, LOC107406338, LOC107429932, LOC107432404,
TRNAQ-CUG, LOC107404323, LOC107421289, LOC107405080, LOC107416039, LOC107409000, LOC107422448, LOC107432808, LOC107431842, LOC107431110, LOC107415292, LOC107417146, LOC107404383, LOC107415651, LOC107426301, LOC107411842, LOC107432027, LOC107416043, LOC107425200, LOC107418653, LOC107426177, LOC107406722, LOC107410649, LOC107432893, LOC107424190,
LOC107405614, LOC107414029, LOC107424195, LOC107420752, LOC107419855, LOC107413786, LOC107419329, LOC107404639, LOC107414069, LOC107410358, LOC107417328, LOC107414365, LOC107411849, LOC107419036, LOC107417751, LOC107418541, LOC107417785, LOC107406808, LOC107421554, LOC107424276, LOC107426148, LOC107409425, LOC107405322, LOC107411058, LOC107410309,
LOC107430583, LOC107429542, LOC107423960, LOC107417147, LOC107413015, LOC107430050, TRNAK-CUU, LOC107421298, LOC107414794, LOC107431188, LOC107425966, LOC107424654, LOC107406488, LOC107404054, LOC107435740, LOC107413523, LOC107415068, LOC107419798, LOC107428788, LOC107432628, LOC107412495, LOC107434560, LOC107433670, LOC107410539, LOC107427444,
LOC107416681, LOC107405281, LOC107434054, LOC107427173, LOC107422733, LOC107420463, LOC107429407, LOC107424606, LOC107424652, LOC107431750, LOC107420820, LOC107422324, LOC107405503, LOC107435262, LOC107412497, LOC107404697, LOC107406837, LOC107415122, LOC107405913, LOC107424509, LOC107403551, LOC107431692, LOC107414281, LOC107426551, LOC107411283,
LOC107406999, TRNAP-UGG, LOC107424316, LOC107421097, LOC107433997

Regulon: LOC107409444 targets
Product: ethylene-responsive transcription factor ERF118
